Regulon: Bradi1g63630 targets
Species: Brachypodium distachyon
Database: PlantRegMap
Method: promoter motif matches that lie in conserved elements or pass the FunTFBS conservation filter

Targets with a functional binding site (FunTFBS) (10):
Bradi1g19903 Bradi1g01860 Bradi3g34250 Bradi1g36590 Bradi4g41270 Bradi1g36330 Bradi1g47934 Bradi2g42938 Bradi1g63685 Bradi2g48387

Targets with a motif in a conserved element (23):
Bradi1g08140, Bradi1g42900, Bradi1g52000, Bradi1g53105, Bradi1g59771, Bradi1g78086, Bradi1g78710, Bradi2g02330, Bradi2g11040, Bradi2g51830, Bradi2g54955, Bradi2g54957, Bradi2g55600, Bradi2g59083, Bradi3g02786, Bradi3g16480, Bradi3g36544, Bradi3g39886, Bradi3g40679, Bradi3g49890, Bradi4g18203, Bradi4g32934, Bradi5g17187
